DNA damage response > DNA repair polymerase activities > DNA polymerase theta (TEB)
Trochodendron aralioides, MapMan bin assignment (PLAZA 5.0)

Identifier: 14.2.2
Parent bin: DNA damage response > DNA repair polymerase activities

Genes assigned to this bin (2):
- TAR636G2480
- TAR636G2332
